Histidine metabolism - Neisseria zalophi
KEGG pathway nzl00340
Organism: Neisseria zalophi (Prokaryotes > Bacteria > Betaproteobacteria > Neisseria)
Derived from the reference map by orthology, which does not show that the pathway is active here.
Only part of this genome's gene assignments is listed here.
Class: Metabolism > Amino acid metabolism

## Histidine biosynthesis, PRPP => histidine (module M00026, complete in this genome)
Step 1: 5-Phospho-alpha-D-ribose 1-diphosphate <=> 1-(5-Phospho-D-ribosyl)-ATP. 1-(5-Phospho-D-ribosyl)-ATP + Diphosphate <=> ATP + 5-Phospho-alpha-D-ribose 1-diphosphate (R01071, EC 2.4.2.17). Catalysed by ATP phosphoribosyltransferase: D0T92_09760.
Step 2: 1-(5-Phospho-D-ribosyl)-ATP => Phosphoribosyl-AMP. 1-(5-Phospho-D-ribosyl)-ATP + H2O <=> Phosphoribosyl-AMP + Diphosphate (R04035, EC 3.6.1.31). Catalysed by phosphoribosyl-ATP pyrophosphohydrolase: D0T92_07440.
Step 3: Phosphoribosyl-AMP => 5-(5-Phospho-D-ribosylaminoformimino)-1-(5-phosphoribosyl)-imidazole-4-carboxamide. Phosphoribosyl-AMP + H2O <=> 5-(5-Phospho-D-ribosylaminoformimino)-1-(5-phosphoribosyl)-imidazole-4-carboxamide (R04037, EC 3.5.4.19). Catalysed by phosphoribosyl-AMP cyclohydrolase: D0T92_07445.
Step 4: 5-(5-Phospho-D-ribosylaminoformimino)-1-(5-phosphoribosyl)-imidazole-4-carboxamide <=> N-(5'-Phospho-D-1'-ribulosylformimino)-5-amino-1-(5''-phospho-D-ribosyl)-4-imidazolecarboxamide (R04640, EC 5.3.1.16). Catalysed by phosphoribosylformimino-5-aminoimidazole carboxamide ribotide isomerase: hisA (D0T92_07470).
Step 5: N-(5'-Phospho-D-1'-ribulosylformimino)-5-amino-1-(5''-phospho-D-ribosyl)-4-imidazolecarboxamide => D-erythro-1-(Imidazol-4-yl)glycerol 3-phosphate. N-(5'-Phospho-D-1'-ribulosylformimino)-5-amino-1-(5''-phospho-D-ribosyl)-4-imidazolecarboxamide + L-Glutamine <=> D-erythro-1-(Imidazol-4-yl)glycerol 3-phosphate + 1-(5'-Phosphoribosyl)-5-amino-4-imidazolecarboxamide + L-Glutamate (R04558, EC 4.3.2.10). Catalysed by imidazole glycerol-phosphate synthase subunit HisF: hisF (D0T92_07460); imidazole glycerol-phosphate synthase subunit HisH: hisH (D0T92_07475).
Step 6: D-erythro-1-(Imidazol-4-yl)glycerol 3-phosphate => 3-(Imidazol-4-yl)-2-oxopropyl phosphate. D-erythro-1-(Imidazol-4-yl)glycerol 3-phosphate <=> 3-(Imidazol-4-yl)-2-oxopropyl phosphate + H2O (R03457, EC 4.2.1.19). Catalysed by imidazoleglycerol-phosphate dehydratase: hisB (D0T92_05305).
Step 7: 3-(Imidazol-4-yl)-2-oxopropyl phosphate <=> L-Histidinol phosphate. L-Histidinol phosphate + 2-Oxoglutarate <=> 3-(Imidazol-4-yl)-2-oxopropyl phosphate + L-Glutamate (R03243, EC 2.6.1.9). Catalysed by histidinol-phosphate aminotransferase: D0T92_05300.
Step 8: L-Histidinol phosphate => L-Histidinol. L-Histidinol phosphate + H2O <=> L-Histidinol + Orthophosphate (R03013, EC 3.1.3.15). Catalysed by histidinol-phosphatase: D0T92_05975.
Step 9: L-Histidinol => L-Histidinal. L-Histidinol + NAD+ <=> L-Histidinal + NADH + H+ (R03012, EC 1.1.1.23). Catalysed by histidinol dehydrogenase: hisD (D0T92_09770).
Step 10: L-Histidinal => L-Histidine. L-Histidinal + H2O + NAD+ <=> L-Histidine + NADH + H+ (R01163, EC 1.1.1.23). Catalysed by histidinol dehydrogenase: hisD.

## Further reactions
L-Glutamate + L-Cysteine => gamma-L-Glutamyl-L-cysteine. ATP + L-Glutamate + L-Cysteine <=> ADP + Orthophosphate + gamma-L-Glutamyl-L-cysteine (R00894, EC 6.3.2.2). Catalysed by glutamate---cysteine ligase: gshA (D0T92_08700).
Imidazole-4-acetaldehyde => Imidazole-4-acetate. Imidazole-4-acetaldehyde + NAD+ + H2O <=> Imidazole-4-acetate + NADH + H+ (R04065, EC 1.2.1.3). Catalysed by aldehyde dehydrogenase (NAD+): D0T92_10180.

## Modules complete in this genome
Histidine biosynthesis, PRPP => histidine (M00026)
